Platinum drug resistance - Mesocricetus auratus (golden hamster)
KEGG pathway maua01524
Organism: Mesocricetus auratus (golden hamster) (Eukaryotes > Animals > Mammals > Rodents)
Derived from the reference map by orthology, which does not show that the pathway is active here.
Class: Human Diseases > Drug resistance: antineoplastic

Interactions and regulation (reference wiring, genes placed by orthology)
* Cdkn2a inhibits Mdm2/121134106 [MDM2].
* Mdm2/121134106 [MDM2] inhibits Tp53.
* Tp53 induces expression of Fas, Bax, Bak1, Pmaip1 and Bbc3 (this link is lost in the disease state).
* Faslg activates Fas.
* Fas activates Fadd.
* Fadd activates Casp8.
* Casp8 activates Casp3 and Bid.
* Casp8 activates Atm and Tp53 by phosphorylation.
* Atm activates Tp53 by phosphorylation.
* Erbb2 activates Pik3cb group (Pik3cb, Pik3cd, Pik3ca, Pik3r2, Pik3r1, 101831400 [PIK3R1_2_3]).
* Erbb2 indirectly activates Mapk1/Mapk3.
* Pik3cb group activates Pdpk1.
* Pdpk1 activates Akt1/Akt3/Akt2.
* Akt1/Akt3/Akt2 activates Cdkn1a by phosphorylation.
* Akt1/Akt3/Akt2 inhibits Bad and Casp9 by phosphorylation.
* Akt1/Akt3/Akt2 indirectly activates Birc2 group (Birc2, Xiap, Birc5, 110339912 [BIRC2_3]).
* Birc2 group inhibits Casp3 and Casp9.
* Casp9 activates Casp3.
* Cdkn1a inhibits Casp3 and Map3k5.
* Bad inhibits Bcl2l1 and Bcl2.
* Bcl2 inhibits Bax and Bak1.
* Bcl2l1 inhibits Bax and Bak1.
* Mapk1/Mapk3 inhibits Bad by phosphorylation.
* 101828663 [CYC] group (101828663 [CYC], 101840173 [CYC], 101842058 [CYC], 106021303 [CYC], 110342638 [CYC], 121136793 [CYC], 121140190 [CYC]) binds Apaf1.
* The complex of Apaf1 + 101828663 [CYC] group activates Casp9.
* Pmaip1 inhibits Bcl2l1 and Bcl2.
* Bbc3 inhibits Bcl2l1 and Bcl2.

Genes
* 101822455: glutathione S-transferase A6 [K00799; EC 2.5.1.18]
* Gstm3 (101827423): glutathione S-transferase Mu 3 [K00799; EC 2.5.1.18]
* Mgst2 (101827603): microsomal glutathione S-transferase 2 isoform X1 [K00799; EC 2.5.1.18]
* 101827684: glutathione S-transferase Mu 2 [K00799; EC 2.5.1.18]
* 101827709: glutathione S-transferase omega-1-like [K00799; EC 2.5.1.18]
* 101828115: glutathione S-transferase Mu 6 isoform X2 [K00799; EC 2.5.1.18]
* 101829268: glutathione S-transferase [K00799; EC 2.5.1.18]
* 101829715: glutathione S-transferase Mu 1 [K00799; EC 2.5.1.18]
* Gstm4 (101830172): glutathione S-transferase Mu 4 [K00799; EC 2.5.1.18]
* Mgst1 (101830434): microsomal glutathione S-transferase 1 [K00799; EC 2.5.1.18]
* Mgst3 (101838578): microsomal glutathione S-transferase 3 [K00799; EC 2.5.1.18]
* 101840543: glutathione S-transferase alpha-3-like [K00799; EC 2.5.1.18]
* 101840807: glutathione S-transferase A3 [K00799; EC 2.5.1.18]
* Gsto2 (101842834): glutathione S-transferase omega-2 isoform X1 [K00799; EC 2.5.1.18]
* 101843100: glutathione S-transferase omega-1 [K00799; EC 2.5.1.18]
* 101843394: glutathione S-transferase theta-4 [K00799; EC 2.5.1.18]
* 101843674: glutathione S-transferase theta-1 isoform X1 [K00799; EC 2.5.1.18]
* 101843868: glutathione S-transferase alpha-4 [K00799; EC 2.5.1.18]
* 101843938: glutathione S-transferase theta-3 [K00799; EC 2.5.1.18]
* 106021440: glutathione S-transferase A2-like [K00799; EC 2.5.1.18]
* 110339199: glutathione S-transferase Mu 7 [K00799; EC 2.5.1.18]
* 110341285: glutathione S-transferase alpha-3-like isoform X1 [K00799; EC 2.5.1.18]
* 110341553: glutathione S-transferase A2-like isoform X1 [K00799; EC 2.5.1.18]
* 110341562: glutathione S-transferase A2 [K00799; EC 2.5.1.18]
* 110342127: LOW QUALITY PROTEIN: glutathione S-transferase Mu 3-like [K00799; EC 2.5.1.18]
* Pik3cb (101823280): phosphatidylinositol 4,5-bisphosphate 3-kinase catalytic subunit beta isoform [K00922; EC 2.7.1.153]
* Pik3cd (101828739): phosphatidylinositol 4,5-bisphosphate 3-kinase catalytic subunit delta isoform isoform X4 [K00922; EC 2.7.1.153]
* Pik3ca (101843471): phosphatidylinositol 4,5-bisphosphate 3-kinase catalytic subunit alpha isoform [K00922; EC 2.7.1.153]
* Apaf1 (101832699): apoptotic protease-activating factor 1 [K02084]
* Bad (101836153): bcl2-associated agonist of cell death isoform X1 [K02158]
* Bax (101842912): apoptosis regulator BAX isoform X1 [K02159]
* Bcl2 (101833785): apoptosis regulator Bcl-2 [K02161]
* Casp3 (101828960): caspase-3 [K02187; EC 3.4.22.56]
* Rev3l (101834280): DNA polymerase zeta catalytic subunit isoform X1 [K02350; EC 2.7.7.7]
* Fadd (101839512): FAS-associated death domain protein [K02373]
* Pik3r2 (101829045): phosphatidylinositol 3-kinase regulatory subunit beta isoform X2 [K02649]
* 101831400: phosphatidylinositol 3-kinase regulatory subunit gamma isoform X1 [K02649]
* Pik3r1 (101835039): phosphatidylinositol 3-kinase regulatory subunit alpha isoform X1 [K02649]
* Top2a (101824624): DNA topoisomerase 2-alpha [K03164; EC 5.6.2.2]
* Top2b (101838351): DNA topoisomerase 2-beta [K03164; EC 5.6.2.2]
* Polh (101841541): DNA polymerase eta isoform X1 [K03509; EC 2.7.7.7]
* Mapk1 (101825943): mitogen-activated protein kinase 1 [K04371; EC 2.7.11.24]
* Mapk3 (101841668): LOW QUALITY PROTEIN: mitogen-activated protein kinase 3 [K04371; EC 2.7.11.24]
* Faslg (101843397): tumor necrosis factor ligand superfamily member 6 isoform X1 [K04389]
* Fas (101823945): tumor necrosis factor receptor superfamily member 6 isoform X1 [K04390]
* Casp8 (101825474): caspase-8 isoform X1 [K04398; EC 3.4.22.61]
* Casp9 (101844218): caspase-9 [K04399; EC 3.4.22.62]
* Map3k5 (101833650): mitogen-activated protein kinase kinase kinase 5 [K04426; EC 2.7.11.25]
* Tp53 (101833915): cellular tumor antigen p53 [K04451]
* Akt1 (101825464): RAC-alpha serine/threonine-protein kinase [K04456; EC 2.7.11.1]
* Akt3 (101840296): RAC-gamma serine/threonine-protein kinase [K04456; EC 2.7.11.1]
* Akt2 (101842312): RAC-beta serine/threonine-protein kinase isoform X1 [K04456; EC 2.7.11.1]
* Bcl2l1 (101834682): bcl-2-like protein 1 [K04570]
* Xiap (101824803): E3 ubiquitin-protein ligase XIAP [K04725; EC 2.3.2.27]
* Bid (110340167): BH3-interacting domain death agonist [K04726]
* Atm (101838396): serine-protein kinase ATM [K04728; EC 2.7.11.1]
* Erbb2 (101822760): receptor tyrosine-protein kinase erbB-2 precursor [K05083; EC 2.7.10.1]
* Abcc2 (101838437): canalicular multispecific organic anion transporter 1 [K05666]
* Pdpk1 (101835018): 3-phosphoinositide-dependent protein kinase 1 isoform X3 [K06276; EC 2.7.11.1]
* Cdkn2a (101825322): cyclin-dependent kinase inhibitor 2A [K06621]
* Cdkn1a (101826412): cyclin-dependent kinase inhibitor 1 [K06625]
* Mdm2 (101833011): E3 ubiquitin-protein ligase Mdm2 [K06643; EC 2.3.2.27]
* 121134106: LOW QUALITY PROTEIN: E3 ubiquitin-protein ligase Mdm2-like [K06643; EC 2.3.2.27]
* Birc5 (101828099): baculoviral IAP repeat-containing protein 5 [K08731]
* Mlh1 (101833598): DNA mismatch repair protein Mlh1 [K08734]
* Msh2 (101841101): DNA mismatch repair protein Msh2 [K08735]
* Msh3 (101834684): DNA mismatch repair protein Msh3 [K08736]
* Msh6 (106021697): DNA mismatch repair protein Msh6 [K08737]
* 101828663: cytochrome c [K08738]
* 101840173: cytochrome c [K08738]
* 101842058: cytochrome c [K08738]
* 106021303: cytochrome c [K08738]
* 110342638: cytochrome c [K08738]
* 121136793: cytochrome c [K08738]
* 121140190: cytochrome c [K08738]
* Pmaip1 (101826532): phorbol-12-myristate-13-acetate-induced protein 1 [K10131]
* Bbc3 (101826940): LOW QUALITY PROTEIN: bcl-2-binding component 3 [K10132]
* Brca1 (101840909): breast cancer type 1 susceptibility protein isoform X1 [K10605; EC 2.3.2.27]
* Xpa (101841820): DNA repair protein complementing XP-A cells isoform X2 [K10847]
* Ercc1 (101835818): DNA excision repair protein ERCC-1 [K10849]
* Bak1 (101838274): bcl-2 homologous antagonist/killer [K14021]
* Slc31a1 (101841993): high affinity copper uptake protein 1 isoform X1 [K14686]
* Birc2 (101835694): baculoviral IAP repeat-containing protein 2 [K16060]
* 110339912: baculoviral IAP repeat-containing protein 3 isoform X1 [K16060]
* Atp7a (101828330): copper-transporting ATPase 1 [K17686; EC 7.2.2.8]
* Atp7b (101837120): copper-transporting ATPase 2 isoform X2 [K17686; EC 7.2.2.8]
* 101840758: glutathione S-transferase P 2-like isoform X2 [K23790; EC 2.5.1.18]
* Gstp1 (101841030): glutathione S-transferase P [K23790; EC 2.5.1.18]
